# Thiamine metabolism - Achromobacter seleniivolatilans
KEGG pathway asel00730
Organism: Achromobacter seleniivolatilans (Prokaryotes > Bacteria > Betaproteobacteria > Achromobacter)
The steps and any description are KEGG's general ones. This genome's genes are matched to them by orthology.
Class: Metabolism > Metabolism of cofactors and vitamins

Thiamine salvage pathway, HMP/HET => TMP (module M00899, complete in this genome):
1) 5-(2-Hydroxyethyl)-4-methylthiazole => 4-Methyl-5-(2-phosphooxyethyl)thiazole. ATP + 5-(2-Hydroxyethyl)-4-methylthiazole <=> ADP + 4-Methyl-5-(2-phosphooxyethyl)thiazole (R04448, EC 2.7.1.50). Catalysed by hydroxyethylthiazole kinase: thiM (RAS12_03535).
2) New starting compound: 4-Amino-5-hydroxymethyl-2-methylpyrimidine => 4-Amino-2-methyl-5-(phosphooxymethyl)pyrimidine. ATP + 4-Amino-5-hydroxymethyl-2-methylpyrimidine <=> ADP + 4-Amino-2-methyl-5-(phosphooxymethyl)pyrimidine (R03471, EC 2.7.1.49). Catalysed by hydroxymethylpyrimidine/phosphomethylpyrimidine kinase: RAS12_19070, thiD (RAS12_19475).
3) 4-Amino-2-methyl-5-(phosphooxymethyl)pyrimidine => 4-Amino-5-hydroxymethyl-2-methylpyrimidine diphosphate. ATP + 4-Amino-2-methyl-5-(phosphooxymethyl)pyrimidine <=> ADP + 4-Amino-5-hydroxymethyl-2-methylpyrimidine diphosphate (R04509, EC 2.7.4.7). Catalysed by hydroxymethylpyrimidine/phosphomethylpyrimidine kinase: RAS12_19070, thiD.
4) 4-Amino-5-hydroxymethyl-2-methylpyrimidine diphosphate + 4-Methyl-5-(2-phosphooxyethyl)thiazole => Thiamin monophosphate. 4-Amino-5-hydroxymethyl-2-methylpyrimidine diphosphate + 4-Methyl-5-(2-phosphooxyethyl)thiazole <=> Diphosphate + Thiamin monophosphate (R03223, EC 2.5.1.3). Catalysed by thiamine-phosphate pyrophosphorylase: thiE (RAS12_19075).

Thiamine biosynthesis, prokaryotes, AIR (+ DXP/tyrosine) => TMP/TPP (module M00127, partly present):
1) Sulfur-carrier protein => Adenylyl-[sulfur-carrier protein]. Reaction R07459. No gene is listed for this step.
2) Adenylyl-[sulfur-carrier protein] => Thiocarboxy-[sulfur-carrier protein]. Reaction R07461. No gene is listed for this step.
3) New starting compound: L-Tyrosine => Iminoglycine. Reaction R10246. No gene is listed for this step.
4) 1-Deoxy-D-xylulose 5-phosphate + Iminoglycine + Thiocarboxy-[sulfur-carrier protein] => 2-[(2R,5Z)-2-Carboxy-4-methylthiazol-5(2H)-ylidene]ethyl phosphate. 1-Deoxy-D-xylulose 5-phosphate + Iminoglycine + Thiocarboxy-[sulfur-carrier protein] <=> 2-[(2R,5Z)-2-Carboxy-4-methylthiazol-5(2H)-ylidene]ethyl phosphate + Sulfur-carrier protein + 2 H2O (R10247, EC 2.8.1.10). Catalysed by thiazole synthase: RAS12_19470.
5) 2-[(2R,5Z)-2-Carboxy-4-methylthiazol-5(2H)-ylidene]ethyl phosphate => 2-(2-Carboxy-4-methylthiazol-5-yl)ethyl phosphate. Reaction R09977. No gene is listed for this step.
6) New starting compound: Aminoimidazole ribotide => 4-Amino-2-methyl-5-(phosphooxymethyl)pyrimidine. Aminoimidazole ribotide + S-Adenosyl-L-methionine <=> 4-Amino-2-methyl-5-(phosphooxymethyl)pyrimidine + 5'-Deoxyadenosine + L-Methionine + Formate + CO (R03472, EC 4.1.99.17). Catalysed by phosphomethylpyrimidine synthase: thiC (RAS12_23900).
7) 4-Amino-2-methyl-5-(phosphooxymethyl)pyrimidine => 4-Amino-5-hydroxymethyl-2-methylpyrimidine diphosphate. Reaction R04509 (RAS12_19070, thiD), as in step 3 of module M00899.
8) 4-Amino-5-hydroxymethyl-2-methylpyrimidine diphosphate + 2-(2-Carboxy-4-methylthiazol-5-yl)ethyl phosphate => Thiamin monophosphate. 4-Amino-5-hydroxymethyl-2-methylpyrimidine diphosphate + 2-(2-Carboxy-4-methylthiazol-5-yl)ethyl phosphate <=> Thiamin monophosphate + Diphosphate + CO2 (R10712, EC 2.5.1.3). Catalysed by thiamine-phosphate pyrophosphorylase: thiE.
9) Thiamin monophosphate => Thiamin diphosphate. ATP + Thiamin monophosphate <=> ADP + Thiamin diphosphate (R00617, EC 2.7.4.16). Catalysed by thiamine-monophosphate kinase: thiL (RAS12_26670).

Further reactions:
- Thiamin monophosphate => Thiamine. Thiamin monophosphate + H2O <=> Thiamine + Orthophosphate (R02135, EC 3.1.3.100). Catalysed by ribosome biogenesis GTPase / thiamine phosphate phosphatase: rsgA (RAS12_14375).
- Thiamin diphosphate => Thiamin monophosphate. Thiamin diphosphate + H2O <=> Thiamin monophosphate + Orthophosphate (R00615, EC 3.6.1.-). Catalysed by ribosome biogenesis GTPase / thiamine phosphate phosphatase: rsgA.
- Thiamin diphosphate => Thiamin triphosphate. Thiamin diphosphate + ADP <=> Thiamin triphosphate + AMP (R11319, EC 2.7.4.3). Catalysed by adenylate kinase: adk (RAS12_02705).
- Thiamine => 4-Amino-5-hydroxymethyl-2-methylpyrimidine + 5-(2-Hydroxyethyl)-4-methylthiazole. Thiamine + H2O <=> 4-Amino-5-hydroxymethyl-2-methylpyrimidine + 5-(2-Hydroxyethyl)-4-methylthiazole + H+ (R02133, EC 3.5.99.2). Catalysed by thiaminase (transcriptional activator TenA): tenA (RAS12_22995).
- 4-Amino-5-aminomethyl-2-methylpyrimidine => 4-Amino-5-hydroxymethyl-2-methylpyrimidine. 4-Amino-5-aminomethyl-2-methylpyrimidine + H2O <=> 4-Amino-5-hydroxymethyl-2-methylpyrimidine + Ammonia (R09993, EC 3.5.99.2). Catalysed by thiaminase (transcriptional activator TenA): tenA.
- D-Glyceraldehyde 3-phosphate + Pyruvate => 1-Deoxy-D-xylulose 5-phosphate. Pyruvate + D-Glyceraldehyde 3-phosphate <=> 1-Deoxy-D-xylulose 5-phosphate + CO2 (R05636, EC 2.2.1.7). Catalysed by 1-deoxy-D-xylulose-5-phosphate synthase: dxs (RAS12_14050).
- [Enzyme]-cysteine + L-Cysteine => [Enzyme]-S-sulfanylcysteine. [Enzyme]-cysteine + L-Cysteine <=> [Enzyme]-S-sulfanylcysteine + L-Alanine (R07460, EC 2.8.1.7). Catalysed by cysteine desulfurase: RAS12_03335.

Modules complete in this genome:
- Thiamine salvage pathway, HMP/HET => TMP (M00899)
